Glutamate metabolism in Starkeya novella DSM 506
Subsystem of EMBL GEMs Starkeya novella DSM 506, a genome-scale metabolic model of Starkeya novella DSM 506. It holds 4 reactions and 8 genes.
The model file names no subsystems; reactions are grouped by the subsystem or pathway that their identifiers have in BiGG, VMH, KEGG or MetaCyc, so a group may be only a fragment of its pathway.

reaction | equation | compartment | EC | gene rule | PMID
GLNS: Glutamine synthetase | ATP + L-Glutamate + Ammonium => ADP + L-Glutamine + H+ + Phosphate | cytosol | 6.3.1.2 | WP_013165252.1 or WP_013165293.1 or WP_013167022.1 or WP_041781997.1 | -
GLUN: Glutaminase | L-Glutamine + H2O => L-Glutamate + Ammonium | cytosol | 6.3.5.5 | WP_041782711.1 | -
GLUDxi: Glutamate dehydrogenase  NAD | L-Glutamate + H2O + NAD+ => 2-Oxoglutarate + H+ + NADH + Ammonium | cytosol | 1.4.1.4 | WP_013167605.1 | -
GLUSy: Glutamate synthase (NADPH) | 2-Oxoglutarate + L-Glutamine + H+ + NADPH => 2 L-Glutamate + NADP+ | cytosol | 1.4.1.13 | WP_013167507.1 and WP_041782274.1 | -